Fructose and mannose metabolism - Kaistella antarctica
KEGG pathway cant00051
Organism: Kaistella antarctica (Prokaryotes > Bacteria > Bacteroidota > Kaistella)
Derived from the reference map by orthology, which does not show that the pathway is active here.
Only part of this genome's gene assignments is listed here.
Class: Metabolism > Carbohydrate metabolism

## GDP-Man biosynthesis, Fru-6P => GDP-Man (module M01000, complete in this genome)
1) D-Fructose 6-phosphate <=> D-Mannose 6-phosphate. D-Mannose 6-phosphate <=> D-Fructose 6-phosphate (R00772, EC 5.3.1.8). Catalysed by mannose-6-phosphate isomerase: manC1 (NCTC13489_02686).
2) D-Mannose 6-phosphate <=> D-Mannose 1-phosphate (R01818, EC 5.4.2.8). Catalysed by phosphomannomutase: algC (NCTC13489_02142).
3) D-Mannose 1-phosphate => GDP-mannose. GTP + D-Mannose 1-phosphate <=> Diphosphate + GDP-mannose (R00885, EC 2.7.7.13). Catalysed by mannose-1-phosphate guanylyltransferase: algA (NCTC13489_02210).

## Further reactions
* D-Fructose 6-phosphate => D-Fructose 1,6-bisphosphate. ATP + D-Fructose 6-phosphate <=> ADP + D-Fructose 1,6-bisphosphate (R00756, EC 2.7.1.11). Catalysed by 6-phosphofructokinase 1: pfkA (NCTC13489_01182).
* D-Fructose 1,6-bisphosphate => D-Fructose 6-phosphate. D-Fructose 1,6-bisphosphate + H2O <=> D-Fructose 6-phosphate + Orthophosphate (R00762, EC 3.1.3.11). Catalysed by fructose-1,6-bisphosphatase I: fbp (NCTC13489_02791).
* D-Fructose 1,6-bisphosphate <=> D-Glyceraldehyde 3-phosphate. D-Fructose 1,6-bisphosphate <=> Glycerone phosphate + D-Glyceraldehyde 3-phosphate (R01068, EC 4.1.2.13). Catalysed by fructose-bisphosphate aldolase, class II: fbaA (NCTC13489_02264).
* D-Glyceraldehyde 3-phosphate <=> Glycerone phosphate (R01015, EC 5.3.1.1). Catalysed by triosephosphate isomerase (TIM): tpiA (NCTC13489_00870).
* D-Fructose 1-phosphate <=> Glycerone phosphate + D-Glyceraldehyde (R02568, EC 4.1.2.13). Catalysed by fructose-bisphosphate aldolase, class II: fbaA.
* D-Allose 6-phosphate <=> D-Allulose 6-phosphate (R09030, EC 5.3.1.6). Catalysed by ribose 5-phosphate isomerase B: rpiB_1 (NCTC13489_00667), rpiB_2 (NCTC13489_02167).

## Modules complete in this genome
* GDP-Man biosynthesis, Fru-6P => GDP-Man (M01000)
